# Nucleotide excision repair - Mammaliicoccus fleurettii
KEGG pathway sff03420
Organism: Mammaliicoccus fleurettii (Prokaryotes > Bacteria > Bacilli > Mammaliicoccus)
Genes are placed on KEGG's reference pathway by orthology. The organism may not use every step.
Class: Genetic Information Processing > Replication and repair

## Genes
- mfd (FOB90_08615): transcription-repair coupling factor [K03723; EC 5.6.2.4]
- uvrA (FOB90_10055): excinuclease ABC subunit UvrA [K03701]
- uvrB (FOB90_10050): excinuclease ABC subunit UvrB [K03702]
- uvrC (FOB90_11460): excinuclease ABC subunit UvrC [K03703]
- pcrA (FOB90_03635): DNA helicase PcrA [K03657; EC 5.6.2.4]
- polA (FOB90_02375): DNA polymerase I [K02335; EC 2.7.7.7]
- ligA (FOB90_03630): NAD-dependent DNA ligase LigA [K01972; EC 6.5.1.2]
